CTP biosynthesis via salvage pathway in Polioptila caerulea

Class: Pyrimidine metabolism. Proteins placed by automatic annotation (unreviewed entries).

Sub-pathway: CTP from cytidine
Step 1 of 3: uridine/cytidine kinase (EC 2.7.1.48). Genes: Uck2 (POLCAE_R10633, A0A7K5DXC1)
  uridine + ATP = UMP + ADP + H(+) [RHEA:16825]
  cytidine + ATP = CMP + ADP + H(+) [RHEA:24674]
Step 1 of 3: uridine/cytidine kinase (EC 2.7.1.48). Genes: Uckl1_0 (POLCAE_R09416, A0A7K5EDB6), Uck1 (POLCAE_R02171, A0A7K5EWR2)
  cytidine + ATP = CMP + ADP + H(+) [RHEA:24674]
  uridine + ATP = UMP + ADP + H(+) [RHEA:16825]
